Pathway: One carbon pool by folate - Paenibacillus glycanilyticus DQ-1
KEGG pathway pgly00670
Organism: Paenibacillus glycanilyticus DQ-1
Projected from a reference pathway through KEGG orthologs, so not all of it need apply to this organism.
Only part of this genome's gene assignments is listed here.
Class: Metabolism > Metabolism of cofactors and vitamins

[Reactions]
L-Methionine => S-Adenosyl-L-methionine. Orthophosphate + Diphosphate + S-Adenosyl-L-methionine <=> ATP + L-Methionine + H2O (R00177, EC 2.5.1.6). Catalysed by S-adenosylmethionine synthetase: metK (ACR9FF_28135).
10-Formyltetrahydrofolate => Tetrahydrofolate. 10-Formyltetrahydrofolate + H2O <=> Formate + Tetrahydrofolate (R00944, EC 3.5.1.10). Catalysed by formyltetrahydrofolate deformylase: purU (ACR9FF_06600).

[Other genes on the map]
lpdA (ACR9FF_06050): dihydrolipoyl dehydrogenase [K00382; EC 1.8.1.4]
lpdA (ACR9FF_11400): dihydrolipoyl dehydrogenase [K00382; EC 1.8.1.4]
lpdA (ACR9FF_13125): dihydrolipoyl dehydrogenase [K00382; EC 1.8.1.4]
